Transport, Outer Membrane Porin in Erwinia tracheiphila PSU 1 (part 1 of 2)
Subsystem of EMBL GEMs Erwinia tracheiphila PSU 1, a genome-scale metabolic model of Erwinia tracheiphila PSU 1. It holds 234 reactions and 7 genes.
The model file names no subsystems; reactions are grouped by the subsystem or pathway that their identifiers have in BiGG, VMH, KEGG or MetaCyc, so a group may be only a fragment of its pathway.

- (R)-Propane-1,2-diol [extracellular space] <-> (R)-Propane-1,2-diol [periplasm]. (R)-Propane-1,2-diol transport via diffusion (extracellular to periplasm), encoded by WP_016189964.1 or WP_040465273.1.
- (S)-Propane-1,2-diol [extracellular space] <-> (S)-Propane-1,2-diol [periplasm]. (S)-Propane-1,2-diol transport via diffusion (extracellular to periplasm), encoded by WP_016189964.1 or WP_040465273.1.
- 2',3'-Cyclic AMP [extracellular space] <-> 2',3'-Cyclic AMP [periplasm]. 23cAMP transport via diffusion (extracellular to periplasm), encoded by WP_016189964.1 or WP_040465273.1.
- 2',3'-Cyclic CMP [extracellular space] <-> 2',3'-Cyclic CMP [periplasm]. 23cCMP transport via diffusion (extracellular to periplasm), encoded by WP_016189964.1 or WP_040465273.1.
- 2',3'-Cyclic GMP [extracellular space] <-> 2',3'-Cyclic GMP [periplasm]. 23cGMP transport via diffusion (extracellular to periplasm), encoded by WP_016189964.1 or WP_040465273.1.
- 2',3'-Cyclic UMP [extracellular space] <-> 2',3'-Cyclic UMP [periplasm]. 23cUMP transport via diffusion (extracellular to periplasm), encoded by WP_016189964.1 or WP_040465273.1.
- Meso-2,6-Diaminoheptanedioate [extracellular space] <-> Meso-2,6-Diaminoheptanedioate [periplasm]. Meso-2,6-Diaminoheptanedioate transport via diffusion (extracellular to periplasm), encoded by WP_016189964.1 or WP_040465273.1.
- 3,4-Dihydroxyphenylacetaldehyde [extracellular space] <-> 3,4-Dihydroxyphenylacetaldehyde [periplasm]. Dihydroxyphenylacetaldehyde transport via diffusion (extracellular to periplasm), encoded by WP_016189964.1 or WP_040465273.1.
- 3'-AMP [extracellular space] <-> 3'-AMP [periplasm]. 3AMP transport via diffusion (extracellular to periplasm), encoded by WP_016189964.1 or WP_040465273.1.
- 3'-cmp [extracellular space] <-> 3'-cmp [periplasm]. 3CMP transport via diffusion (extracellular to periplasm), encoded by WP_016189964.1 or WP_040465273.1.
- 3'-GMP [extracellular space] <-> 3'-GMP [periplasm]. 3GMP transport via diffusion (extracellular to periplasm), encoded by WP_016189964.1 or WP_040465273.1.
- 3 Hydroxyphenylacetic acid [extracellular space] <-> 3 Hydroxyphenylacetic acid [periplasm]. 3 hydroxyphenylacetic acid transport via diffusion extracellular to periplasm, encoded by WP_016189964.1 or WP_040465273.1.
- 3-Hydroxypropanoate [extracellular space] <-> 3-Hydroxypropanoate [periplasm]. 3-hydroxypropionate transport via diffusion (extracellular to periplasm), encoded by WP_016189964.1 or WP_040465273.1.
- L-alanine-D-glutamate-meso-2,6-diaminoheptanedioate [extracellular space] <-> L-alanine-D-glutamate-meso-2,6-diaminoheptanedioate [periplasm]. LalaDgluMdap (tripeptide) transport via diffusion (extracellular to periplasm), encoded by WP_016189964.1 or WP_040465273.1.
- 3'-UMP [extracellular space] <-> 3'-UMP [periplasm]. 3UMP transport via diffusion (extracellular to periplasm), encoded by WP_016189964.1 or WP_040465273.1.
- 4-Hydroxyphenylacetaldehyde [extracellular space] <-> 4-Hydroxyphenylacetaldehyde [periplasm]. 4-hydroxyphenylacetaldehyde transport via diffusion (extracellular to periplasm), encoded by WP_016189964.1 or WP_040465273.1.
- L-alanine-D-glutamate-meso-2,6-diaminoheptanedioate-D-alanine [extracellular space] <-> L-alanine-D-glutamate-meso-2,6-diaminoheptanedioate-D-alanine [periplasm]. LalaDgluMdapDala (pentapeptide) transport via diffusion (extracellular to periplasm), encoded by WP_016189964.1 or WP_040465273.1.
- 5-Dehydro-D-gluconate [extracellular space] <-> 5-Dehydro-D-gluconate [periplasm]. 5-Dehydro-D-gluconate transport via diffusion (extracellular to periplasm), encoded by WP_016189964.1 or WP_040465273.1.
- 5-Methylthio-D-ribose [extracellular space] <-> 5-Methylthio-D-ribose [periplasm]. 5-Methylthio-D-ribose transport via proton diffusion (extracellular to periplasm), encoded by WP_016189964.1 or WP_040465273.1.
- 4-Aminobutanoate [extracellular space] <-> 4-Aminobutanoate [periplasm]. 4-aminobutyrate transport via diffusion (extracellular to periplasm), encoded by WP_016189964.1 or WP_040465273.1.
- Acetaldehyde [extracellular space] <-> Acetaldehyde [periplasm]. Acetaldehyde transport via diffusion (extracellular to periplasm), encoded by WP_016189964.1 or WP_040465273.1.
- N-Acetyl-D-galactosamine 1-phosphate [extracellular space] <-> N-Acetyl-D-galactosamine 1-phosphate [periplasm]. N-acetyl-D-galactosamine 1-phosphate transport via diffusion (extracellular to periplasm), encoded by WP_016189964.1 or WP_040465273.1.
- N-Acetyl-D-galactosamine [extracellular space] <-> N-Acetyl-D-galactosamine [periplasm]. N-acetyl-D-galactosamine transport via diffusion (extracellular to periplasm), encoded by WP_016189964.1 or WP_040465273.1.
- N-Acetyl-D-glucosamine 1-phosphate [extracellular space] <-> N-Acetyl-D-glucosamine 1-phosphate [periplasm]. N-acetyl-D-glucosamine 1-phosphate transport via diffusion (extracellular to periplasm), encoded by WP_016189964.1 or WP_040465273.1.
- N-Acetyl-D-glucosamine [extracellular space] <-> N-Acetyl-D-glucosamine [periplasm]. N-Acetyl-D-glucosamine transport via diffusion (extracellular to periplasm), encoded by WP_016189964.1 or WP_040465273.1.
- O-Acetyl-L-serine [extracellular space] <-> O-Acetyl-L-serine [periplasm]. O-Acetyl-L-serine transport via diffusion (extracellular to periplasm), encoded by WP_016189964.1 or WP_040465273.1.
- Acetate [extracellular space] <-> Acetate [periplasm]. Acetate transport via diffusion (extracellular to periplasm), encoded by WP_016189964.1 or WP_016191450.1 or WP_040465273.1 or WP_082103796.1.
- Adenine [extracellular space] <-> Adenine [periplasm]. Adenine transport via diffusion (extracellular to periplasm), encoded by WP_016189964.1 or WP_040465273.1.
- Agmatine [extracellular space] <-> Agmatine [periplasm]. Agmatine transport via diffusion (extracellular to periplasm), encoded by WP_016189964.1 or WP_040465273.1.
- 2-Oxoglutarate [extracellular space] <-> 2-Oxoglutarate [periplasm]. Alpha-ketoglutarate transport via diffusion (extracellular to periplasm), encoded by WP_016189964.1 or WP_040465273.1.
- D-Alanyl-D-alanine [extracellular space] <-> D-Alanyl-D-alanine [periplasm]. D-alanyl-D-alanine (DalaDala) transport via diffusion (extracellular to periplasm), encoded by WP_016189964.1 or WP_040465273.1.
- L-Alanine [extracellular space] <-> L-Alanine [periplasm]. L-alanine transport via diffusion (extracellular to periplasm), encoded by WP_016189964.1 or WP_040465273.1.
- Allantoin [extracellular space] <-> Allantoin [periplasm]. Allantoin transport via diffusion (extracellular to periplasm), encoded by WP_016189964.1 or WP_040465273.1.
- AMP [extracellular space] <-> AMP [periplasm]. AMP transport via diffusion (extracellular to periplasm), encoded by WP_016189964.1 or WP_040465273.1.
- N-Acetyl-D-glucosamine(anhydrous)N-Acetylmuramic acid [extracellular space] <-> N-Acetyl-D-glucosamine(anhydrous)N-Acetylmuramic acid [periplasm]. GlcNAc-anhMurNAc transport via diffusion (extracellular to periplasm), encoded by WP_016189964.1 or WP_040465273.1.
- L-Arabinose [extracellular space] <-> L-Arabinose [periplasm]. L-arabinose transport via diffusion (extracellular to periplasm), encoded by WP_016189964.1 or WP_040465273.1.
- Arbutin [extracellular space] -> Arbutin [periplasm]. Arbutin transport via diffusion (extracellular to periplasm), encoded by WP_016189964.1 or WP_040465273.1.
- L-Arginine [extracellular space] <-> L-Arginine [periplasm]. L-arginine transport via diffusion (extracellular to periplasm), encoded by WP_016189964.1 or WP_040465273.1.
- L-Ascorbate [extracellular space] <-> L-Ascorbate [periplasm]. L-ascorbate transport via diffusion (extracellular to periplasm), encoded by WP_016189964.1 or WP_040465273.1.
- L-Asparagine [extracellular space] <-> L-Asparagine [periplasm]. L-asparagine transport via diffusion (extracellular to periplasm), encoded by WP_016189964.1 or WP_040465273.1.
- Arsenite [extracellular space] <-> Arsenite [periplasm]. Arsenite transport via diffusion (extracellular to periplasm), encoded by WP_016189964.1 or WP_040465273.1.
- L-Aspartate [extracellular space] <-> L-Aspartate [periplasm]. L-aspartate transport via diffusion (extracellular to periplasm), encoded by WP_016189964.1 or WP_040465273.1.
- Beta-Alanine [extracellular space] <-> Beta-Alanine [periplasm]. Beta-alanine transport via diffusion (extracellular to periplasm), encoded by WP_016189964.1 or WP_040465273.1.
- Butanesulfonate [extracellular space] <-> Butanesulfonate [periplasm]. Butanesulfonate transport via diffusion (extracellular to periplasm), encoded by WP_016189964.1 or WP_016191450.1 or WP_040465273.1 or WP_082103796.1.
- Butyrate (n-C4:0) [extracellular space] <-> Butyrate (n-C4:0) [periplasm]. Butyrate transport via diffusion (extracellular to periplasm), encoded by WP_016189964.1 or WP_016191450.1 or WP_040465273.1 or WP_082103796.1.
- Calcium [extracellular space] <-> Calcium [periplasm]. Calcium (Ca+2) transport via diffusion (extracellular to periplasm) (EC 3.6.3.8), encoded by WP_016189964.1 or WP_016191450.1 or WP_040465273.1 or WP_082103796.1.
- Cadmium [extracellular space] <-> Cadmium [periplasm]. Cadmium (Cd+2) transport via diffusion (extracellular to periplasm), encoded by WP_016189964.1 or WP_016191450.1 or WP_040465273.1 or WP_082103796.1.
- Cys-Gly [extracellular space] <-> Cys-Gly [periplasm]. L-Cysteinylglycine transport via diffusion (extracellular to periplasm), encoded by WP_016189964.1 or WP_040465273.1.
- Choline [extracellular space] <-> Choline [periplasm]. Choline transport via diffusion (extracellular to periplasm), encoded by WP_016189964.1 or WP_040465273.1.
- N,N'-diacetylchitobiose [extracellular space] <-> N,N'-diacetylchitobiose [periplasm]. Chitobiose transport via diffusion (extracellular to periplasm), encoded by WP_016189964.1 or WP_040465273.1.
- Citrate [extracellular space] <-> Citrate [periplasm]. Citrate transport via diffusion (extracellular to periplasm), encoded by WP_016189964.1 or WP_040465273.1.
- Chloride [extracellular space] <-> Chloride [periplasm]. Chloride (Cl-1) transport via diffusion (extracellular to periplasm), encoded by WP_016189964.1 or WP_016191450.1 or WP_040465273.1 or WP_082103796.1.
- CMP [extracellular space] <-> CMP [periplasm]. CMP transport via diffusion (extracellular to periplasm), encoded by WP_016189964.1 or WP_040465273.1.
- Chloramphenicol [extracellular space] <-> Chloramphenicol [periplasm]. Chloramphenicol transport via diffusion (extracellular to periplasm), encoded by WP_016189964.1 or WP_040465273.1.
- CO2 [extracellular space] <-> CO2 [periplasm]. CO2 transport via diffusion (extracellular to periplasm), encoded by WP_016189964.1 or WP_016191450.1 or WP_040465273.1 or WP_082103796.1.
- Co2+ [extracellular space] <-> Co2+ [periplasm]. Cobalt (Co+2) transport via diffusion (extracellular to periplasm), encoded by WP_016189964.1 or WP_016191450.1 or WP_040465273.1 or WP_082103796.1.
- L-Carnitine [extracellular space] <-> L-Carnitine [periplasm]. L-carnitine transport via diffusion (extracellular to periplasm), encoded by WP_016189964.1 or WP_040465273.1.
- Cu2+ [extracellular space] <-> Cu2+ [periplasm]. Copper (Cu+2) transport via diffusion (extracellular to periplasm), encoded by WP_016189964.1 or WP_016191450.1 or WP_040465273.1 or WP_082103796.1.
- Cu+ [extracellular space] <-> Cu+ [periplasm]. Copper (Cu+1) transport via diffusion (extracellular to periplasm), encoded by WP_016189964.1 or WP_016191450.1 or WP_040465273.1 or WP_082103796.1.
- Hydrogen cyanide [extracellular space] <-> Hydrogen cyanide [periplasm]. Cyanide transport via diffusion (extracellular to periplasm), encoded by WP_016189964.1 or WP_040465273.1.
- D-Cysteine [extracellular space] <-> D-Cysteine [periplasm]. D-cysteine transport via diffusion (extracellular to periplasm), encoded by WP_016189964.1 or WP_040465273.1.
- L-Cysteine [extracellular space] <-> L-Cysteine [periplasm]. L-cysteine transport via diffusion (extracellular to periplasm), encoded by WP_016189964.1 or WP_040465273.1.
- Cytidine [extracellular space] <-> Cytidine [periplasm]. Cytidine transport via diffusion (extracellular to periplasm), encoded by WP_016189964.1 or WP_040465273.1.
- D-Alanine [extracellular space] <-> D-Alanine [periplasm]. D-Alanine transport via diffusion (extracellular to periplasm), encoded by WP_016189964.1 or WP_040465273.1.
- DAMP [extracellular space] <-> DAMP [periplasm]. DAMP transport via diffusion (extracellular to periplasm), encoded by WP_016189964.1 or WP_040465273.1.
- D Arabinose [extracellular space] <-> D Arabinose [periplasm]. D-arabinose transport via diffusion (extracellular to periplasm), encoded by WP_016189964.1 or WP_040465273.1.
- Decanoate (n-C10:0) [extracellular space] <-> Decanoate (n-C10:0) [periplasm]. Decanoate transport via diffusion (extracellular to periplasm), encoded by WP_016189964.1 or WP_040465273.1.
- DCMP [extracellular space] <-> DCMP [periplasm]. DCMP transport via diffusion (extracellular to periplasm), encoded by WP_016189964.1 or WP_040465273.1.
- 2-Dehydro-3-deoxy-D-gluconate [extracellular space] <-> 2-Dehydro-3-deoxy-D-gluconate [periplasm]. 2-dehydro-3-deoxy-D-gluconate transport via diffusion (extracellular to periplasm), encoded by WP_016189964.1 or WP_040465273.1.
- DGMP [extracellular space] <-> DGMP [periplasm]. DGMP transport via diffusion (extracellular to periplasm), encoded by WP_016189964.1 or WP_040465273.1.
- Deoxyguanosine [extracellular space] <-> Deoxyguanosine [periplasm]. Deoxyguanosine transport via diffusion (extracellular to periplasm), encoded by WP_016189964.1 or WP_040465273.1.
- DIMP [extracellular space] <-> DIMP [periplasm]. DIMP transport via diffusion (extracellular to periplasm), encoded by WP_016189964.1 or WP_040465273.1.
- Deoxyinosine [extracellular space] <-> Deoxyinosine [periplasm]. Deoxyinosine transport via diffusion (extracellular to periplasm), encoded by WP_016189964.1 or WP_040465273.1.
- D-Lactate [extracellular space] <-> D-Lactate [periplasm]. D-lactate transport via diffusion (extracellular to periplasm), encoded by WP_016189964.1 or WP_040465273.1.
- Dimethyl sulfoxide [extracellular space] <-> Dimethyl sulfoxide [periplasm]. Dimethyl sulfoxide transport via diffusion (extracellular to periplasm), encoded by WP_016189964.1 or WP_040465273.1.
- Dimethyl sulfide [extracellular space] <-> Dimethyl sulfide [periplasm]. Dimethyl sulfide transport via diffusion (extracellular to periplasm), encoded by WP_016189964.1 or WP_040465273.1.
- Dopamine [extracellular space] <-> Dopamine [periplasm]. Dopamine transport via diffusion (extracellular to periplasm), encoded by WP_016189964.1 or WP_040465273.1.
- Doxorubicin [extracellular space] <-> Doxorubicin [periplasm]. Doxorubicin transport via diffusion (extracellular to periplasm), encoded by WP_016189964.1 or WP_040465273.1.
- D-Serine [extracellular space] <-> D-Serine [periplasm]. D-serine transport via diffusion (extracellular to periplasm), encoded by WP_016189964.1 or WP_040465273.1.
- DTMP [extracellular space] <-> DTMP [periplasm]. DTMP transport via diffusion (extracellular to periplasm), encoded by WP_016189964.1 or WP_040465273.1.
- DUMP [extracellular space] <-> DUMP [periplasm]. DUMP transport via diffusion (extracellular to periplasm), encoded by WP_016189964.1 or WP_040465273.1.
- Ethanolamine [extracellular space] <-> Ethanolamine [periplasm]. Ethanolamine transport via diffusion (extracellular), encoded by WP_016189964.1 or WP_040465273.1.
- Ethanol [extracellular space] <-> Ethanol [periplasm]. Ethanol transport via diffusion (extracellular to periplasm), encoded by WP_016189964.1 or WP_016191450.1 or WP_040465273.1 or WP_082103796.1.
- D-Fructose 6-phosphate [extracellular space] <-> D-Fructose 6-phosphate [periplasm]. Fructose 6-phosphate transport via diffusion (extracellular to periplasm), encoded by WP_016189964.1 or WP_040465273.1.
- Formaldehyde [extracellular space] <-> Formaldehyde [periplasm]. Formaldehyde transport via diffusion (extracellular to periplasm), encoded by WP_016189964.1 or WP_040465273.1.
- Fe2+ [extracellular space] <-> Fe2+ [periplasm]. Iron (II) transport via diffusion (extracellular to periplasm), encoded by WP_016189964.1 or WP_016191450.1 or WP_040465273.1 or WP_082103796.1.
- Fe3+ [extracellular space] <-> Fe3+ [periplasm]. Iron (III) transport via diffusion (extracellular to periplasm), encoded by WP_016189964.1 or WP_016191450.1 or WP_040465273.1 or WP_082103796.1.
- Formate [extracellular space] <-> Formate [periplasm]. Formate transport via diffusion (extracellular to periplasm), encoded by WP_016189964.1 or WP_016191450.1 or WP_040465273.1 or WP_082103796.1.
- D-Fructose [extracellular space] <-> D-Fructose [periplasm]. D-fructose transport via diffusion (extracellular to periplasm), encoded by WP_016189964.1 or WP_040465273.1.
- D-Fructuronate [extracellular space] <-> D-Fructuronate [periplasm]. D-fructuronate transport via diffusion (extracellular), encoded by WP_016189964.1 or WP_040465273.1.
- L-Fucose [extracellular space] <-> L-Fucose [periplasm]. L-fucose transport via diffusion (extracellular to periplasm), encoded by WP_016189964.1 or WP_040465273.1.
- Fumarate [extracellular space] <-> Fumarate [periplasm]. Fumarate transport via diffusion (extracellular to periplasm), encoded by WP_016189964.1 or WP_040465273.1.
- Fusidic acid [extracellular space] <-> Fusidic acid [periplasm]. Fusidic acid transport via diffusion (extracellular to periplasm), encoded by WP_016189964.1 or WP_040465273.1.
- D-Glucose 1-phosphate [extracellular space] <-> D-Glucose 1-phosphate [periplasm]. D-glucose 1-phosphate transport via diffusion, encoded by WP_016189964.1 or WP_040465273.1.
- Sn-Glycero-3-phosphocholine [extracellular space] <-> Sn-Glycero-3-phosphocholine [periplasm]. Glycero-3-phosphocholine transport via diffusion (extracellular to periplasm), encoded by WP_016189964.1 or WP_040465273.1.
- Sn-Glycero-3-phosphoethanolamine [extracellular space] <-> Sn-Glycero-3-phosphoethanolamine [periplasm]. Glycero-3-phosphoethanolamine transport via diffusion (extracellular to periplasm), encoded by WP_016189964.1 or WP_040465273.1.
- Glycerophosphoglycerol [extracellular space] <-> Glycerophosphoglycerol [periplasm]. Glycerophoglycerol transport via diffusion (extracellular to periplasm), encoded by WP_016189964.1 or WP_040465273.1.
- Sn-Glycero-3-phospho-1-inositol [extracellular space] <-> Sn-Glycero-3-phospho-1-inositol [periplasm]. Glycero-3-phospho-1-inositol transport via diffusion (extracellular to periplasm), encoded by WP_016189964.1 or WP_040465273.1.
- Glycerophosphoserine [extracellular space] <-> Glycerophosphoserine [periplasm]. Glycerophosphserine transport via diffusion (extracellular to periplasm), encoded by WP_016189964.1 or WP_040465273.1.
- D-Glucose 6-phosphate [extracellular space] <-> D-Glucose 6-phosphate [periplasm]. Glucose 6-phosphate transport via diffusion (extracellular to periplasm), encoded by WP_016189964.1 or WP_040465273.1.
- Alpha-D-Galactose 1-phosphate [extracellular space] <-> Alpha-D-Galactose 1-phosphate [periplasm]. D-galactose 1-phosphate transport via diffusion (extracellular to periplasm), encoded by WP_016189964.1 or WP_040465273.1.
- Beta D-Galactose [extracellular space] <-> Beta D-Galactose [periplasm]. Beta D-galactose transport via diffusion (extracellular to periplasm), encoded by WP_016189964.1 or WP_040465273.1.
- D-Galactarate [extracellular space] <-> D-Galactarate [periplasm]. D-galactarte transport via diffusion (extracellular to periplasm), encoded by WP_016189964.1 or WP_040465273.1.
- D-Galactose [extracellular space] <-> D-Galactose [periplasm]. D-galactose transport via diffusion (extracellular to periplasm), encoded by WP_016189964.1 or WP_040465273.1.
- Galactitol [extracellular space] <-> Galactitol [periplasm]. Galactitol transport via diffusion (extracellular to periplasm), encoded by WP_016189964.1 or WP_040465273.1.
- D-Galacturonate [extracellular space] <-> D-Galacturonate [periplasm]. D-galacturonate transport via diffusion (extracellular to periplasm), encoded by WP_016189964.1 or WP_016191450.1 or WP_040465273.1 or WP_082103796.1.
- D-Glucosamine 6-phosphate [extracellular space] <-> D-Glucosamine 6-phosphate [periplasm]. D-glucosamine 6-phosphate transport via diffusion (extracellular to periplasm), encoded by WP_016189964.1 or WP_040465273.1.
- D-Glucosamine [extracellular space] <-> D-Glucosamine [periplasm]. D-glucosamine transport via diffusion (extracellular to periplasm), encoded by WP_016189964.1 or WP_040465273.1.
- GDP [extracellular space] <-> GDP [periplasm]. GDP transport via diffusion (extracellular to periplasm), encoded by WP_016189964.1 or WP_040465273.1.
- D-Gluconate [extracellular space] <-> D-Gluconate [periplasm]. D-gluconate transport via diffusion (extracellular to periplasm), encoded by WP_016189964.1 or WP_040465273.1.
- D-Glucarate [extracellular space] <-> D-Glucarate [periplasm]. D-glucarate transport via diffusion (extracellular to periplasm), encoded by WP_016189964.1 or WP_040465273.1.
- D-Glucose [extracellular space] <-> D-Glucose [periplasm]. Glucose transport via diffusion (extracellular to periplasm), encoded by WP_016189964.1 or WP_040465273.1.
- D-Glucuronate 1-phosphate [extracellular space] <-> D-Glucuronate 1-phosphate [periplasm]. D-glucuronate 1-phosphate transport via diffusion (extracellular to periplasm), encoded by WP_016189964.1 or WP_040465273.1.
- D-Glucuronate [extracellular space] <-> D-Glucuronate [periplasm]. D-glucuronat transport via diffusion (extracellular to periplasm), encoded by WP_016189964.1 or WP_016191450.1 or WP_040465273.1 or WP_082103796.1.
- L-Glutamine [extracellular space] <-> L-Glutamine [periplasm]. L-glutamine transport via diffusion (extracellular to periplasm), encoded by WP_016189964.1 or WP_040465273.1.
- L-Glutamate [extracellular space] <-> L-Glutamate [periplasm]. L-glutamate transport via diffusion (extracellular to periplasm), encoded by WP_016189964.1 or WP_040465273.1.